EMBL GEMs Lactobacillus harbinensis DSM 16991: Nucleotides and nucleic acids
Organism: Lactobacillus harbinensis DSM 16991
12 reactions and 7 genes.
The model file names no subsystems; reactions are grouped by the subsystem or pathway that their identifiers have in BiGG, VMH, KEGG or MetaCyc, so a group may be only a fragment of its pathway.

1. 3  nucleotidase  3  AMP, EC 3.1.3.6
   H2O + 3'-AMP => Adenosine + Phosphate  (cytosol)
   Genes: WP_027827372.1

2. 3  nucleotidase  3  UMP, EC 3.1.3.6
   H2O + 3'-UMP => Phosphate + Uridine  (cytosol)
   Genes: WP_027827372.1

3. 3  nucleotidase  3  cMP, EC 3.1.3.6
   H2O + 3'-cmp => Cytidine + Phosphate  (cytosol)
   Genes: WP_027827372.1

4. 3  nucleotidase  guanosine 3  phosphate, EC 3.1.3.6
   H2O + 3'-GMP => Guanosine + Phosphate  (cytosol)
   Genes: WP_027827372.1

5. Deoxycytidine kinase, EC 2.7.1.145, 2.7.1.213, 2.7.1.74
   ATP + Deoxycytidine => ADP + DCMP + H+  (cytosol)
   Genes: FMM01_RS04275 [WP_051225072_1]

6. NAD kinase  GTP, EC 2.7.1.23
   GTP + NAD+ => GDP + H+ + NADP+  (cytosol)
   Genes: FMM01_RS01280 [WP_027827555_1]

7. NAD kinase  dATP, EC 2.7.1.23
   DATP + NAD+ => DADP + H+ + NADP+  (cytosol)
   Genes: FMM01_RS01280 [WP_027827555_1]

8. NAD kinase  dGTP, EC 2.7.1.23
   DGTP + NAD+ => DGDP + H+ + NADP+  (cytosol)
   Genes: FMM01_RS01280 [WP_027827555_1]

9. NAD kinase  dCTP, EC 2.7.1.23
   DCTP + NAD+ => DCDP + H+ + NADP+  (cytosol)
   Genes: FMM01_RS01280 [WP_027827555_1]

10. NAD kinase  dTTP, EC 2.7.1.23
   DTTP + NAD+ => DTDP + H+ + NADP+  (cytosol)
   Genes: FMM01_RS01280 [WP_027827555_1]

11. Phosphoribosylformylglycinamidine synthase, EC 6.3.5.3
   ATP + N2-Formyl-N1-(5-phospho-D-ribosyl)glycinamide + L-Glutamine + H2O => ADP + 2-(Formamido)-N1-(5-phospho-D-ribosyl)acetamidine + L-Glutamate + 2 H+ + Phosphate  (cytosol)
   Genes: WP_027829724.1 and WP_027829725.1 and WP_027829726.1

12. Phosphoribosylaminoimidazole synthetase, EC 6.3.3.1
   ATP + 2-(Formamido)-N1-(5-phospho-D-ribosyl)acetamidine => ADP + 5-amino-1-(5-phospho-D-ribosyl)imidazole + H+ + Phosphate  (cytosol)
   Genes: WP_035441420.1

Genes: WP_027827372.1, FMM01_RS04275, FMM01_RS01280, WP_035441420.1, WP_027829724.1, WP_027829725.1, WP_027829726.1